Sucrose biosynthesis in Calothrix parasitica NIES-267

Class: Glycan biosynthesis. Proteins placed by automatic annotation (unreviewed entries).

Sub-pathway: sucrose from D-fructose 6-phosphate and UDP-alpha-D-glucose
Step 2 of 2: sucrose-phosphate phosphatase (EC 3.1.3.24). Genes: NIES267_69350 (A0A1Z4M1N8)
  sucrose 6(F)-phosphate + H2O = sucrose + phosphate [RHEA:19289]
